Organism: Olea europaea
Source: MapMan bin assignment (PLAZA 5.0)

Genes assigned to this bin (3):
- Oeu028843.1
- Oeu028840.1
- Oeu011824.2

MapMan bin: Solute transport > carrier-mediated transport > potassium/sodium cation transporter (HKT)
Identifier: 24.2.19
Parent bin: Solute transport > carrier-mediated transport
